Vang0066ss00180 targets
Vigna angularis, PlantRegMap

Method: promoter motif matches that lie in conserved elements or pass the FunTFBS conservation filter

Targets with a functional binding site (FunTFBS) (123):
Vang03g13480, Vang07g07550, Vang03g13180, Vang09g01140, Vang04g01760, Vang0010ss02700, Vang06g13250, Vang04g00930, Vang06g07520, Vang06g25720, Vang06g22160, Vang06g18070, Vang04g08020, Vang05g09390, Vang02g10870, Vang01g19200, Vang0017s00270, Vang04g10890, Vang05g07890, Vang0250s00080, Vang09g01090, Vang04g05810, Vang06g25180, Vang0268s00130, Vang08g06380,
Vang0010ss01040, Vang07g01850, Vang02g14330, Vang0605s00020, Vang1262s00010, Vang0076s00320, Vang04g17690, Vang01g06710, Vang07g02790, Vang0439s00060, Vang04g11890, Vang0065s00240, Vang03g09390, Vang04g17960, Vang05g00990, Vang02g13400, Vang0238s00210, Vang03g07220, Vang01g17980, Vang07g05640, Vang11g18590, Vang06g03280, Vang09g01060, Vang05g02560, Vang06g06950,
Vang03g14450, Vang0039ss01140, Vang01g00510, Vang0064ss00640, Vang04g04120, Vang11g00580, Vang01g08100, Vang09g05700, Vang02g00540, Vang02g05130, Vang10g01060, Vang1445s00010, Vang06g16210, Vang06g06630, Vang03g01320, Vang10g04470, Vang0367s00030, Vang01g15630, Vang0071ss01020, Vang10g02350, Vang0291s00050, Vang0032ss01360, Vang0033ss01690, Vang0182s00020, Vang0172s00080,
Vang0364s00180, Vang04g15290, Vang04g05950, Vang06g03960, Vang06g12870, Vang0021ss00160, Vang07g01840, Vang0733s00020, Vang10g04930, Vang08g01690, Vang01g08030, Vang04g04360, Vang06g03870, Vang11g13060, Vang0002ss01120, Vang03g06140, Vang0134s00630, Vang04g08500, Vang06g03940, Vang0022ss03280, Vang01g07670, Vang02g06580, Vang1088s00010, Vang0346s00130, Vang11g12670,
Vang0029ss00240, Vang08g00910, Vang07g08170, Vang0250s00090, Vang02g05770, Vang0114s00340, Vang0010ss01220, Vang0276s00020, Vang04g01350, Vang01g18680, Vang06g15950, Vang0010ss01280, Vang0370s00250, Vang0002ss01470, Vang09g08640, Vang09g05660, Vang01g18870, Vang06g15980, Vang0562s00070, Vang0057ss00750, Vang02g05020, Vang04g01660, Vang01g16000

Targets with a motif in a conserved element (544):
Vang0164s00010, Vang0017s00280, Vang10g00060, Vang0010ss00430, Vang07g01990, Vang04g09300, Vang06g07330, Vang06g17730, Vang0313s00100, Vang0029ss00180, Vang09g00520, Vang03g15120, Vang05g05430, Vang05g00120, Vang08g06700, Vang10g00450, Vang04g16470, Vang1147s00020, Vang03g05300, Vang01g05210, Vang10g01760, Vang09g03100, Vang0039ss00440, Vang03g15500, Vang08g05410,
Vang04g17950, Vang10g04070, Vang0057s00380, Vang10g01220, Vang02g00010, Vang0051s00400, Vang0021ss01960, Vang11g04670, Vang0691s00040, Vang0010ss01180, Vang11g01360, Vang06g22260, Vang07g01410, Vang0705s00070, Vang05g01870, Vang03g00960, Vang06g01200, Vang06g15020, Vang0065s00360, Vang0176s00320, Vang11g07820, Vang0871s00050, Vang10g00870, Vang11g12740, Vang0045ss01660,
Vang0010ss02560, Vang08g04000, Vang08g02520, Vang01g03330, Vang0033ss00280, Vang0229s00360, Vang11g02990, Vang02g01880, Vang01g17650, Vang07g04850, Vang0005s00540, Vang09g00770, Vang11g10120, Vang0069ss00840, Vang0041ss00650, Vang0387s00360, Vang0182s00300, Vang02g15570, Vang03g05180, Vang06g06590, Vang0002ss00250, Vang0002ss01160, Vang03g07410, Vang02g09840, Vang0184s00250,
Vang03g12080, Vang1097s00020, Vang0032ss00670, Vang0039ss01770, Vang0069ss00240, Vang0051s00160, Vang03g04240, Vang03g05220, Vang0126s00060, Vang11g06650, Vang01g08500, Vang04g02860, Vang0039ss01090, Vang05g10770, Vang11g03780, Vang06g05910, Vang0459s00050, Vang0071ss00840, Vang0263s00050, Vang02g14770, Vang03g03630, Vang06g16670, Vang0309s00230, Vang01g08570, Vang11g02030,
Vang04g16240, Vang03g05070, Vang0183s00100, Vang02g04770, Vang0002ss01550, Vang0004ss00580, Vang06g21140, Vang09g07080, Vang0022ss01590, Vang0607s00080, Vang02g07910, Vang01g11350, Vang0647s00040, Vang0189s00140, Vang09g03030, Vang0156s00220, Vang0623s00180, Vang02g10850, Vang01g06770, Vang10g01980, Vang01g13530, Vang0172s00350, Vang09g03550, Vang0013ss00580, Vang04g06350,
Vang0216s00090, Vang0005s01350, Vang07g06870, Vang06g25440, Vang06g14550, Vang0109s00010, Vang0041ss00180, Vang06g07920, Vang08g02840, Vang0021ss00110, Vang0159s00160, Vang03g06200, Vang01g17420, Vang09g03410, Vang0109s00170, Vang04g13270, Vang03g09910, Vang0319s00050, Vang07g07110, Vang11g06610, Vang0057ss00630, Vang05g05940, Vang0454s00040, Vang0021ss02180, Vang05g07780,
Vang03g02970, Vang0051s00250, Vang08g05300, Vang04g15520, Vang0069ss00750, Vang0922s00020, Vang11g00270, Vang1163s00010, Vang0030ss00300, Vang04g01060, Vang0010ss00850, Vang06g21630, Vang02g03620, Vang0121s00710, Vang0057ss02230, Vang03g18100, Vang06g23670, Vang11g03420, Vang0322s00170, Vang11g02160, Vang03g15280, Vang04g13580, Vang02g04320, Vang0010ss01130, Vang08g00400,
Vang04g13370, Vang0038s00570, Vang0010ss02460, Vang11g09560, Vang08g04610, Vang0021ss01100, Vang03g02090, Vang11g11520, Vang0021ss02400, Vang0309s00330, Vang03g04840, Vang11g16960, Vang0053ss00300, Vang0776s00060, Vang0032ss02200, Vang02g14990, Vang0638s00030, Vang1290s00010, Vang0013ss00950, Vang04g05970, Vang0022ss03680, Vang11g06510, Vang06g22560, Vang03g14520, Vang09g06950,
Vang01g12530, Vang0017s00100, Vang05g02780, Vang05g04680, Vang01g13240, Vang05g03220, Vang08g06790, Vang03g10720, Vang04g15270, Vang09g08430, Vang0322s00140, Vang05g09620, Vang02g01220, Vang03g09310, Vang08g06980, Vang11g06000, Vang0057ss02220, Vang0058ss00490, Vang06g07680, Vang05g10380, Vang06g18370, Vang01g08280, Vang0021ss01360, Vang06g18120, Vang11g07200,
Vang01g13500, Vang0005s00920, Vang0198s00170, Vang07g01900, Vang0589s00030, Vang07g04340, Vang03g02300, Vang0069ss01940, Vang08g02800, Vang07g08620, Vang06g06790, Vang0361s00220, Vang06g09940, Vang0336s00030, Vang0065s00570, Vang0071ss00730, Vang03g03800, Vang10g03440, Vang0162s00240, Vang03g12790, Vang06g16470, Vang01g02540, Vang0691s00050, Vang0045ss00670, Vang05g09730,
Vang0145s00550, Vang06g07580, Vang0293s00110, Vang08g00810, Vang05g03120, Vang07g03890, Vang0112s00170, Vang04g01840, Vang0022ss01940, Vang08g00460, Vang04g14870, Vang0112s00380, Vang0032ss01810, Vang06g24800, Vang06g05620, Vang0057ss02050, Vang02g08370, Vang11g10290, Vang02g07780, Vang0627s00090, Vang0027ss00630, Vang02g08770, Vang0198s00300, Vang0654s00010, Vang01g14810,
Vang01g16300, Vang0364s00050, Vang0915s00020, Vang0010ss02610, Vang06g13640, Vang09g04950, Vang0057ss01520, Vang0156s00590, Vang0002ss01100, Vang04g12300, Vang01g07340, Vang03g02580, Vang03g17520, Vang0002ss02280, Vang02g15390, Vang04g16760, Vang03g08610, Vang06g16410, Vang09g02490, Vang1189s00020, Vang03g03020, Vang0654s00040, Vang04g03580, Vang06g05510, Vang11g18770,
Vang05g04260, Vang05g00520, Vang05g01000, Vang0069ss01690, Vang0057ss01060, Vang0017s00920, Vang0002ss00290, Vang0069ss02220, Vang0021ss00120, Vang0137s00080, Vang03g13230, Vang10g01910, Vang09g07480, Vang0586s00020, Vang0300s00250, Vang11g16780, Vang06g13440, Vang0010ss02860, Vang02g09000, Vang03g12930, Vang11g16880, Vang04g15740, Vang06g04580, Vang0069ss00300, Vang05g07130,
Vang06g22770, Vang0069ss00230, Vang05g03830, Vang03g05660, Vang03g17050, Vang04g01730, Vang06g06100, Vang0112s00200, Vang05g10640, Vang07g04740, Vang07g04440, Vang01g17620, Vang06g07290, Vang04g02070, Vang0027ss00840, Vang0156s00170, Vang04g16670, Vang05g05050, Vang0010ss00750, Vang06g05080, Vang06g22840, Vang0032ss01190, Vang03g07880, Vang0387s00070, Vang04g17180,
Vang03g09400, Vang01g01060, Vang11g01060, Vang01g17560, Vang0190s00200, Vang04g15320, Vang11g06200, Vang0753s00010, Vang03g10810, Vang0045ss00800, Vang0256s00130, Vang07g08520, Vang07g04680, Vang02g15770, Vang0126s00090, Vang0027ss00290, Vang04g09700, Vang0032ss01770, Vang11g12760, Vang06g19910, Vang0033ss01410, Vang0016ss00360, Vang07g04730, Vang0004ss00290, Vang11g13890,
Vang01g02320, Vang0041s00040, Vang04g12600, Vang11g11810, Vang04g06940, Vang0954s00010, Vang05g09300, Vang02g00140, Vang06g09870, Vang07g03260, Vang0022ss04500, Vang02g12510, Vang06g18680, Vang11g14420, Vang09g03530, Vang01g05980, Vang06g10190, Vang0361s00250, Vang0058ss00520, Vang11g02920, Vang04g00270, Vang0052ss00380, Vang0372s00010, Vang0308s00250, Vang0032ss02420,
Vang0029ss00270, Vang07g08550, Vang06g24790, Vang0471s00050, Vang07g03840, Vang0062ss00470, Vang03g15340, Vang0045ss01720, Vang02g10040, Vang10g06380, Vang06g26000, Vang0937s00020, Vang09g00640, Vang06g19020, Vang0076s00030, Vang01g18730, Vang0063ss00220, Vang0145s00580, Vang0070s00260, Vang01g09190, Vang01g18980, Vang0057ss02010, Vang01g06000, Vang0069ss01730, Vang06g18140,
Vang05g08490, Vang0109s00620, Vang08g03810, Vang0069ss01760, Vang03g12740, Vang07g07720, Vang07g00710, Vang09g02740, Vang06g01160, Vang0236s00070, Vang0069ss02030, Vang06g04710, Vang06g06390, Vang0045ss01590, Vang0397s00070, Vang0238s00050, Vang0010ss02280, Vang06g06350, Vang11g11480, Vang0039ss01000, Vang0065s00450, Vang0057ss00230, Vang04g07880, Vang10g03640, Vang06g18340,
Vang04g15430, Vang06g24720, Vang06g19610, Vang02g01060, Vang08g04300, Vang04g01930, Vang0084s00070, Vang04g16660, Vang0045ss00900, Vang0010ss01970, Vang0164s00240, Vang03g03950, Vang10g01270, Vang0648s00030, Vang01g09410, Vang0030ss00320, Vang02g08700, Vang0002ss01530, Vang01g04340, Vang03g18090, Vang0273s00200, Vang01g15710, Vang0164s00290, Vang05g00310, Vang05g03440,
Vang02g14550, Vang11g13770, Vang02g03050, Vang05g08720, Vang0002ss01850, Vang05g05020, Vang0065ss00310, Vang08g04760, Vang06g10750, Vang0039ss01490, Vang01g08620, Vang07g01540, Vang05g05420, Vang05g00480, Vang04g00860, Vang06g25340, Vang10g00960, Vang09g04810, Vang0174s00320, Vang0041ss00350, Vang04g07280, Vang03g03550, Vang0900s00020, Vang11g10670, Vang05g03660,
Vang01g11910, Vang01g17430, Vang01g16440, Vang02g08510, Vang06g05920, Vang06g25110, Vang06g18700, Vang01g18220, Vang02g00100, Vang0011ss00310, Vang0172s00560, Vang06g00420, Vang0557s00020, Vang06g24010, Vang0112s00090, Vang09g03470, Vang0452s00100, Vang0045ss01810, Vang0349s00010, Vang03g03000, Vang11g15110, Vang0022ss04420, Vang05g02490, Vang0032ss02500, Vang02g11510,
Vang10g06270, Vang1097s00010, Vang08g05590, Vang05g07290, Vang0623s00110, Vang11g16870, Vang05g04090, Vang01g06880, Vang0084s00360, Vang0041ss00680, Vang0029ss00210, Vang04g01850, Vang0729s00030, Vang0071ss01100, Vang10g00460, Vang0002ss00310, Vang0021ss02550, Vang06g10020, Vang11g05710
